IMP biosynthesis via salvage pathway in Amycolatopsis pithecellobii

Class: Purine metabolism. Proteins placed by automatic annotation (unreviewed entries).

Sub-pathway: IMP from hypoxanthine
Step 1 of 1: hypoxanthine phosphoribosyltransferase (EC 2.4.2.8). Genes: hpt (GKO32_28540, A0A6N7Z734)
  IMP + diphosphate = hypoxanthine + 5-phospho-alpha-D-ribose 1-diphosphate [RHEA:17973]
  GMP + diphosphate = guanine + 5-phospho-alpha-D-ribose 1-diphosphate [RHEA:25424]
